pyrimidine ribonucleosides salvage II

Organism: Oropetium thomaeum
Source: OthomaeumCyc enzyme list, placed on PMN pathways by enzyme name (computationally predicted pathway/genome database)

Identifier: PWY-6556
Pathway class: Pyrimidine Nucleotide Salvage; Pyrimidine Ribonucleoside Degradation
Part of: superpathway of pyrimidine ribonucleosides salvage
Evidence in the reference record: experimental

Summary (from the reference record of this pathway):
In plants, the pyrimidine nucleoside cytidine is first deaminated by cytidine deaminase to uridine [PMID 10024464, 10469156]. Uridine, also a pyrimidine nucleoside, is hydrolyzed by uridine nucleosidase to free the pyrimidine base uracil by removal of the sugar ribose group [PMID 19293370]. Both uracil and uridine can be scavenged to pyrimidine nucleotide via a salvage pathway. Alternatively, uracil can be further degraded to beta-alanine by releasing NH3 and CO2 in a three step reductive pathway (uracil degradation II (reductive)). Beta-alanine is a precursor of pentothenate and coenzyme A. In contrast, in E. coli and mammals, uridine is converted by uridine phosphorylase to the free uracil base and a phosphorylated ribose (pyrimidine ribonucleosides degradation I).

Reaction steps:
1. H+ + H2O + cytidine => uridine + ammonium (EC 3.5.4.5; CYTIDEAM2-RXN)
   enzyme: cytidine deaminase, encoded by Oropetium_20150105_27302, Oropetium_20150105_25775
2. uridine + H2O => D-ribofuranose + uracil (EC 3.2.2.3; URIDINE-NUCLEOSIDASE-RXN)
   enzyme: uridine nucleosidase, encoded by Oropetium_20150105_14487

Genes (3): Oropetium_20150105_27302, Oropetium_20150105_25775, Oropetium_20150105_14487
